Phenylalanine, tyrosine and tryptophan biosynthesis - Sulfitobacter albidus
KEGG pathway sual00400
Organism: Sulfitobacter albidus (Prokaryotes > Bacteria > Alphaproteobacteria > Sulfitobacter)
Derived from the reference map by orthology, which does not show that the pathway is active here.
Class: Metabolism > Amino acid metabolism

## Tryptophan biosynthesis, chorismate => tryptophan (module M00023, complete in this genome)
Step 1: Chorismate => Anthranilate. Chorismate + Ammonia <=> Anthranilate + Pyruvate + H2O (R00985, EC 4.1.3.27). Catalysed by anthranilate synthase component I: KDD17_07850; anthranilate synthase component II: KDD17_07875. Alternatively: Chorismate + L-Glutamine <=> Anthranilate + Pyruvate + L-Glutamate (R00986, EC 4.1.3.27). Catalysed by anthranilate synthase component I: KDD17_07850; anthranilate synthase component II: KDD17_07875.
Step 2: Anthranilate <=> N-(5-Phospho-D-ribosyl)anthranilate. N-(5-Phospho-D-ribosyl)anthranilate + Diphosphate <=> Anthranilate + 5-Phospho-alpha-D-ribose 1-diphosphate (R01073, EC 2.4.2.18). Catalysed by anthranilate phosphoribosyltransferase: trpD (KDD17_07880).
Step 3: N-(5-Phospho-D-ribosyl)anthranilate <=> 1-(2-Carboxyphenylamino)-1-deoxy-D-ribulose 5-phosphate (R03509, EC 5.3.1.24). Catalysed by phosphoribosylanthranilate isomerase: KDD17_10415.
Step 4: 1-(2-Carboxyphenylamino)-1-deoxy-D-ribulose 5-phosphate <=> Indoleglycerol phosphate. 1-(2-Carboxyphenylamino)-1-deoxy-D-ribulose 5-phosphate <=> Indoleglycerol phosphate + CO2 + H2O (R03508, EC 4.1.1.48). Catalysed by indole-3-glycerol phosphate synthase: trpC (KDD17_07890).
Step 5: Indoleglycerol phosphate <=> L-Tryptophan. L-Serine + Indoleglycerol phosphate <=> L-Tryptophan + D-Glyceraldehyde 3-phosphate + H2O (R02722, EC 4.2.1.20). Catalysed by tryptophan synthase alpha chain: trpA (KDD17_10350); tryptophan synthase beta chain: trpB (KDD17_10405).

## Shikimate pathway, phosphoenolpyruvate + erythrose-4P => chorismate (module M00022, partly present)
Step 1: Phosphoenolpyruvate + D-Erythrose 4-phosphate => 2-Dehydro-3-deoxy-D-arabino-heptonate 7-phosphate. Phosphoenolpyruvate + D-Erythrose 4-phosphate + H2O <=> 2-Dehydro-3-deoxy-D-arabino-heptonate 7-phosphate + Orthophosphate (R01826, EC 2.5.1.54). Catalysed by 3-deoxy-7-phosphoheptulonate synthase: KDD17_06880.
Step 2: 2-Dehydro-3-deoxy-D-arabino-heptonate 7-phosphate => 3-Dehydroquinate. Reaction R03083. No gene is listed for this step.
Step 3: 3-Dehydroquinate <=> 3-Dehydroshikimate. 3-Dehydroquinate <=> 3-Dehydroshikimate + H2O (R03084, EC 4.2.1.10). Catalysed by 3-dehydroquinate dehydratase II: aroQ (KDD17_06810).
Step 4: 3-Dehydroshikimate <=> Shikimate. Shikimate + NADP+ <=> 3-Dehydroshikimate + NADPH + H+ (R02413, EC 1.1.1.25). Catalysed by shikimate dehydrogenase: KDD17_14895.
Step 5: Shikimate => Shikimate 3-phosphate. ATP + Shikimate <=> ADP + Shikimate 3-phosphate (R02412, EC 2.7.1.71). Catalysed by shikimate kinase: KDD17_06005.
Step 6: Shikimate 3-phosphate <=> 5-O-(1-Carboxyvinyl)-3-phosphoshikimate. Phosphoenolpyruvate + Shikimate 3-phosphate <=> Orthophosphate + 5-O-(1-Carboxyvinyl)-3-phosphoshikimate (R03460, EC 2.5.1.19). Catalysed by 3-phosphoshikimate 1-carboxyvinyltransferase: aroA (KDD17_10470).
Step 7: 5-O-(1-Carboxyvinyl)-3-phosphoshikimate => Chorismate. 5-O-(1-Carboxyvinyl)-3-phosphoshikimate <=> Chorismate + Orthophosphate (R01714, EC 4.2.3.5). Catalysed by chorismate synthase: aroC (KDD17_14190).

## Phenylalanine biosynthesis, chorismate => phenylpyruvate => phenylalanine (module M00024, partly present)
Step 1: Chorismate <=> Prephenate (R01715, EC 5.4.99.5). Catalysed by chorismate mutase: KDD17_12695.
Step 2: Prephenate => Phenylpyruvate. Prephenate <=> Phenylpyruvate + H2O + CO2 (R01373, EC 4.2.1.51, 4.2.1.91). Catalysed by cyclohexadienyl dehydratase: KDD17_01300; prephenate dehydratase: KDD17_12880.
Step 3: Phenylpyruvate <=> L-Phenylalanine. L-Phenylalanine + 2-Oxoglutarate <=> Phenylpyruvate + L-Glutamate (R00694, EC 2.6.1.1, 2.6.1.9). Catalysed by aspartate aminotransferase: KDD17_03440, KDD17_17065; aspartate aminotransferase: KDD17_13500; histidinol-phosphate aminotransferase: KDD17_09645, KDD17_11330.

## Further reactions
Prephenate <=> 3-(4-Hydroxyphenyl)pyruvate. Prephenate + NAD+ <=> 3-(4-Hydroxyphenyl)pyruvate + CO2 + NADH + H+ (R01728, EC 1.3.1.12). Catalysed by cyclohexadieny/prephenate dehydrogenase: KDD17_11325.
3-(4-Hydroxyphenyl)pyruvate <=> L-Tyrosine. L-Tyrosine + 2-Oxoglutarate <=> 3-(4-Hydroxyphenyl)pyruvate + L-Glutamate (R00734, EC 2.6.1.1, 2.6.1.9). Catalysed by aspartate aminotransferase: KDD17_03440, KDD17_17065; aspartate aminotransferase: KDD17_13500; histidinol-phosphate aminotransferase: KDD17_09645, KDD17_11330.
L-Arogenate => L-Tyrosine. L-Arogenate + NAD+ <=> L-Tyrosine + CO2 + NADH + H+ (R00732, EC 1.3.1.43). Catalysed by cyclohexadieny/prephenate dehydrogenase: KDD17_11325.
L-Arogenate => L-Phenylalanine. L-Arogenate <=> L-Phenylalanine + H2O + CO2 (R00691, EC 4.2.1.51, 4.2.1.91). Catalysed by cyclohexadienyl dehydratase: KDD17_01300; prephenate dehydratase: KDD17_12880.
Indoleglycerol phosphate <=> Indole. Indoleglycerol phosphate <=> Indole + D-Glyceraldehyde 3-phosphate (R02340, EC 4.2.1.20). Catalysed by tryptophan synthase alpha chain: trpA; tryptophan synthase beta chain: trpB.
Indole => L-Tryptophan. L-Serine + Indole <=> L-Tryptophan + H2O (R00674, EC 4.2.1.20). Catalysed by tryptophan synthase alpha chain: trpA; tryptophan synthase beta chain: trpB.

## Modules complete in this genome
Tryptophan biosynthesis, chorismate => tryptophan (M00023)
